# Secondary metabolism > terpenoids > terpene biosynthesis

Organism: Brassica napus
Source: MapMan bin assignment (PLAZA 5.0)

Secondary metabolism > terpenoids > terpene biosynthesis > isopentenyl phosphate kinase (2):
- C05p24370
- A09p40050

Secondary metabolism > terpenoids > terpene biosynthesis > mono-/sesquiterpene-/diterpene synthase (61):
- A01p11950
- A01p20560
- A01p39220
- A01p39250
- A02p28480
- A03p27200
- A03p29230
- A03p38860
- A03p38870
- A03p47060
- A03p52340
- A03p52360
- A03p66660
- A03p68670
- A03p68680
- A04p12240
- A06p34760
- A06p42460
- A06p42490
- A08p12670
- A08p14460
- A08p14720
- A08p14870
- A09p16690
- A09p16880
- A09p19050
- A09p21750
- A10p15020
- C01p14200
- C01p25820
- C01p49890
- C02p16080
- C02p16590
- C02p45210
- C03p32690
- C03p35270
- C03p47050
- C03p47080
- C03p82520
- C03p82550
- C04p26410
- C04p27170
- C05p35370
- C05p52750
- C06p28280
- C07p25330
- C07p34710
- C07p34830
- C07p34850
- C07p43730
- C07p45140
- C07p50770
- C07p50810
- C08p39430
- C09p08240
- C09p20310
- C09p20860
- C09p23880
- C09p27850
- C09p57990
- C09p58010

Secondary metabolism > terpenoids > terpene biosynthesis > triterpenoid synthase (22):
A03p44730, A07p27400, A09p57270, C06p52830, C05p44340, A07p44100, A06p12580, C03p55580, C08p40350, C06p30320, C03p59010, C05p44230, C07p13810, A07p44110, A05p28920, C05p14880, A07p08970, A04p17620, A05p28820, C06p52840, C04p18560, C04p52370

Identifier: 9.1.4
Parent bin: Secondary metabolism > terpenoids
Child terms with annotated genes: Secondary metabolism > terpenoids > terpene biosynthesis > isopentenyl phosphate kinase (2); Secondary metabolism > terpenoids > terpene biosynthesis > mono-/sesquiterpene-/diterpene synthase (61); Secondary metabolism > terpenoids > terpene biosynthesis > triterpenoid synthase (22)
